MapMan bin: Cell wall organisation > hemicellulose > xyloglucan > biosynthesis > 1,2-beta-galactosyltransferase (MUR3)
Species: Glycine max
Database: MapMan bin assignment (PLAZA 5.0)
Identifier: 21.2.1.1.3
Parent bin: Cell wall organisation > hemicellulose > xyloglucan > biosynthesis

Genes assigned to this bin (4):
LOC100788959, LOC100790024, LOC100811811, LOC100780467
